Fatty acid degradation - Pseudomonas kermanshahensis
KEGG pathway pkm00071
Organism: Pseudomonas kermanshahensis (Prokaryotes > Bacteria > other Gammaproteobacteria > Pseudomonas)
Projected from a reference pathway through KEGG orthologs, so not all of it need apply to this organism.
Only part of this genome's gene assignments is listed here.
Class: Metabolism > Lipid metabolism

## beta-Oxidation (module M00087, complete in this genome)
1. Palmitoyl-CoA => trans-Hexadec-2-enoyl-CoA. Palmitoyl-CoA + FAD <=> trans-Hexadec-2-enoyl-CoA + FADH2 (R01279, EC 1.3.8.7). Catalysed by acyl-CoA dehydrogenase: PZ739_09715, PZ739_11245, PZ739_14540, PZ739_16635.
2. trans-Hexadec-2-enoyl-CoA <=> (S)-3-Hydroxyhexadecanoyl-CoA. (S)-3-Hydroxyhexadecanoyl-CoA <=> trans-Hexadec-2-enoyl-CoA + H2O (R04738, EC 4.2.1.17). Catalysed by enoyl-CoA hydratase: PZ739_08665, PZ739_11595, PZ739_14300; 3-hydroxyacyl-CoA dehydrogenase / enoyl-CoA hydratase / 3-hydroxybutyryl-CoA epimerase / enoyl-CoA isomerase: fadB (PZ739_08225).
3. (S)-3-Hydroxyhexadecanoyl-CoA <=> 3-Oxopalmitoyl-CoA. (S)-3-Hydroxyhexadecanoyl-CoA + NAD+ <=> 3-Oxopalmitoyl-CoA + NADH + H+ (R04737, EC 1.1.1.35). Catalysed by 3-hydroxyacyl-CoA dehydrogenase / enoyl-CoA hydratase / 3-hydroxybutyryl-CoA epimerase / enoyl-CoA isomerase: fadB; 3-hydroxyacyl-CoA dehydrogenase: PZ739_11215.
4. 3-Oxopalmitoyl-CoA <=> Tetradecanoyl-CoA + Acetyl-CoA. Tetradecanoyl-CoA + Acetyl-CoA <=> CoA + 3-Oxopalmitoyl-CoA (R03991, EC 2.3.1.16). Catalysed by acetyl-CoA acyltransferase: PZ739_11210, PZ739_11750, PZ739_11770, fadA (PZ739_08230).
5. Tetradecanoyl-CoA => trans-Tetradec-2-enoyl-CoA. Tetradecanoyl-CoA + FAD <=> trans-Tetradec-2-enoyl-CoA + FADH2 (R03990, EC 1.3.8.7). Catalysed by acyl-CoA dehydrogenase: PZ739_09715, PZ739_11245, PZ739_14540, PZ739_16635.
6. trans-Tetradec-2-enoyl-CoA <=> (S)-3-Hydroxytetradecanoyl-CoA. (S)-3-Hydroxytetradecanoyl-CoA <=> trans-Tetradec-2-enoyl-CoA + H2O (R04740, EC 4.2.1.17). Catalysed by enoyl-CoA hydratase: PZ739_08665, PZ739_11595, PZ739_14300; 3-hydroxyacyl-CoA dehydrogenase / enoyl-CoA hydratase / 3-hydroxybutyryl-CoA epimerase / enoyl-CoA isomerase: fadB.
7. (S)-3-Hydroxytetradecanoyl-CoA <=> 3-Oxotetradecanoyl-CoA. (S)-3-Hydroxytetradecanoyl-CoA + NAD+ <=> 3-Oxotetradecanoyl-CoA + NADH (R04739, EC 1.1.1.35). Catalysed by 3-hydroxyacyl-CoA dehydrogenase / enoyl-CoA hydratase / 3-hydroxybutyryl-CoA epimerase / enoyl-CoA isomerase: fadB; 3-hydroxyacyl-CoA dehydrogenase: PZ739_11215.
8. 3-Oxotetradecanoyl-CoA <=> Lauroyl-CoA + Acetyl-CoA. Lauroyl-CoA + Acetyl-CoA <=> CoA + 3-Oxotetradecanoyl-CoA (R03858, EC 2.3.1.16). Catalysed by acetyl-CoA acyltransferase: PZ739_11210, PZ739_11750, PZ739_11770, fadA.
9. Lauroyl-CoA => 2-trans-Dodecenoyl-CoA. Lauroyl-CoA + FAD <=> 2-trans-Dodecenoyl-CoA + FADH2 (R03857, EC 1.3.8.7). Catalysed by acyl-CoA dehydrogenase: PZ739_09715, PZ739_11245, PZ739_14540, PZ739_16635.
10. 2-trans-Dodecenoyl-CoA <=> (S)-3-Hydroxydodecanoyl-CoA. (S)-3-Hydroxydodecanoyl-CoA <=> 2-trans-Dodecenoyl-CoA + H2O (R04170, EC 4.2.1.17). Catalysed by enoyl-CoA hydratase: PZ739_08665, PZ739_11595, PZ739_14300; 3-hydroxyacyl-CoA dehydrogenase / enoyl-CoA hydratase / 3-hydroxybutyryl-CoA epimerase / enoyl-CoA isomerase: fadB.
11. (S)-3-Hydroxydodecanoyl-CoA <=> 3-Oxododecanoyl-CoA. (S)-3-Hydroxydodecanoyl-CoA + NAD+ <=> 3-Oxododecanoyl-CoA + NADH + H+ (R04741, EC 1.1.1.35). Catalysed by 3-hydroxyacyl-CoA dehydrogenase / enoyl-CoA hydratase / 3-hydroxybutyryl-CoA epimerase / enoyl-CoA isomerase: fadB; 3-hydroxyacyl-CoA dehydrogenase: PZ739_11215.
12. 3-Oxododecanoyl-CoA <=> Decanoyl-CoA + Acetyl-CoA. Decanoyl-CoA + Acetyl-CoA <=> CoA + 3-Oxododecanoyl-CoA (R04742, EC 2.3.1.16). Catalysed by acetyl-CoA acyltransferase: PZ739_11210, PZ739_11750, PZ739_11770, fadA.
13. Decanoyl-CoA => trans-Dec-2-enoyl-CoA. Decanoyl-CoA + FAD <=> trans-Dec-2-enoyl-CoA + FADH2 (R04754, EC 1.3.8.7). Catalysed by acyl-CoA dehydrogenase: PZ739_09715, PZ739_11245, PZ739_14540, PZ739_16635.
14. trans-Dec-2-enoyl-CoA <=> (S)-Hydroxydecanoyl-CoA. (S)-Hydroxydecanoyl-CoA <=> trans-Dec-2-enoyl-CoA + H2O (R04744, EC 4.2.1.17). Catalysed by enoyl-CoA hydratase: PZ739_08665, PZ739_11595, PZ739_14300; 3-hydroxyacyl-CoA dehydrogenase / enoyl-CoA hydratase / 3-hydroxybutyryl-CoA epimerase / enoyl-CoA isomerase: fadB.
15. (S)-Hydroxydecanoyl-CoA <=> 3-Oxodecanoyl-CoA. (S)-Hydroxydecanoyl-CoA + NAD+ <=> 3-Oxodecanoyl-CoA + NADH + H+ (R04743, EC 1.1.1.35). Catalysed by 3-hydroxyacyl-CoA dehydrogenase: PZ739_11215.
16. 3-Oxodecanoyl-CoA <=> Octanoyl-CoA + Acetyl-CoA. Octanoyl-CoA + Acetyl-CoA <=> CoA + 3-Oxodecanoyl-CoA (R03778, EC 2.3.1.16). Catalysed by acetyl-CoA acyltransferase: PZ739_11210, PZ739_11750, PZ739_11770, fadA.
17. Octanoyl-CoA => trans-Oct-2-enoyl-CoA. Octanoyl-CoA + FAD <=> trans-Oct-2-enoyl-CoA + FADH2 (R03777, EC 1.3.8.7). Catalysed by acyl-CoA dehydrogenase: PZ739_09715, PZ739_11245, PZ739_14540, PZ739_16635.
18. trans-Oct-2-enoyl-CoA <=> (S)-3-Hydroxyoctanoyl-CoA. (S)-3-Hydroxyoctanoyl-CoA <=> trans-Oct-2-enoyl-CoA + H2O (R04746, EC 4.2.1.17). Catalysed by enoyl-CoA hydratase: PZ739_08665, PZ739_11595, PZ739_14300; 3-hydroxyacyl-CoA dehydrogenase / enoyl-CoA hydratase / 3-hydroxybutyryl-CoA epimerase / enoyl-CoA isomerase: fadB.
19. (S)-3-Hydroxyoctanoyl-CoA <=> 3-Oxooctanoyl-CoA. (S)-3-Hydroxyoctanoyl-CoA + NAD+ <=> 3-Oxooctanoyl-CoA + NADH + H+ (R04745, EC 1.1.1.35). Catalysed by 3-hydroxyacyl-CoA dehydrogenase / enoyl-CoA hydratase / 3-hydroxybutyryl-CoA epimerase / enoyl-CoA isomerase: fadB; 3-hydroxyacyl-CoA dehydrogenase: PZ739_11215.
20. 3-Oxooctanoyl-CoA <=> Hexanoyl-CoA + Acetyl-CoA. Hexanoyl-CoA + Acetyl-CoA <=> CoA + 3-Oxooctanoyl-CoA (R04747, EC 2.3.1.16). Catalysed by acetyl-CoA acyltransferase: PZ739_11210, PZ739_11750, PZ739_11770, fadA.
21. Hexanoyl-CoA => trans-Hex-2-enoyl-CoA. Hexanoyl-CoA + FAD <=> trans-Hex-2-enoyl-CoA + FADH2 (R04751, EC 1.3.8.1, 1.3.8.7). Catalysed by butyryl-CoA dehydrogenase: PZ739_08660; acyl-CoA dehydrogenase: PZ739_09715, PZ739_11245, PZ739_14540, PZ739_16635.
22. trans-Hex-2-enoyl-CoA <=> (S)-Hydroxyhexanoyl-CoA. (S)-Hydroxyhexanoyl-CoA <=> trans-Hex-2-enoyl-CoA + H2O (R04749, EC 4.2.1.17). Catalysed by enoyl-CoA hydratase: PZ739_08665, PZ739_11595, PZ739_14300; 3-hydroxyacyl-CoA dehydrogenase / enoyl-CoA hydratase / 3-hydroxybutyryl-CoA epimerase / enoyl-CoA isomerase: fadB.
23. (S)-Hydroxyhexanoyl-CoA <=> 3-Oxohexanoyl-CoA. (S)-Hydroxyhexanoyl-CoA + NAD+ <=> 3-Oxohexanoyl-CoA + NADH + H+ (R04748, EC 1.1.1.35). Catalysed by 3-hydroxyacyl-CoA dehydrogenase / enoyl-CoA hydratase / 3-hydroxybutyryl-CoA epimerase / enoyl-CoA isomerase: fadB; 3-hydroxyacyl-CoA dehydrogenase: PZ739_11215.
24. 3-Oxohexanoyl-CoA <=> Butanoyl-CoA + Acetyl-CoA. Acetyl-CoA + Butanoyl-CoA <=> CoA + 3-Oxohexanoyl-CoA (R01177, EC 2.3.1.16, 2.3.1.9). Catalysed by acetyl-CoA C-acetyltransferase: PZ739_03020, PZ739_08655, PZ739_10200, PZ739_11155, PZ739_11210, PZ739_11750, PZ739_11770, PZ739_23790; acetyl-CoA acyltransferase: PZ739_11210, PZ739_11750, PZ739_11770, fadA.
25. Butanoyl-CoA => Crotonoyl-CoA. Butanoyl-CoA + FAD <=> FADH2 + Crotonoyl-CoA (R01175, EC 1.3.8.1, 1.3.8.7). Catalysed by butyryl-CoA dehydrogenase: PZ739_08660; acyl-CoA dehydrogenase: PZ739_09715, PZ739_11245, PZ739_14540, PZ739_16635.
26. Crotonoyl-CoA <=> (S)-3-Hydroxybutanoyl-CoA. (S)-3-Hydroxybutanoyl-CoA <=> Crotonoyl-CoA + H2O (R03026, EC 4.2.1.17). Catalysed by enoyl-CoA hydratase: PZ739_08665, PZ739_11595, PZ739_14300; 3-hydroxyacyl-CoA dehydrogenase / enoyl-CoA hydratase / 3-hydroxybutyryl-CoA epimerase / enoyl-CoA isomerase: fadB.
27. (S)-3-Hydroxybutanoyl-CoA <=> Acetoacetyl-CoA. (S)-3-Hydroxybutanoyl-CoA + NAD+ <=> Acetoacetyl-CoA + NADH + H+ (R01975, EC 1.1.1.35). Catalysed by 3-hydroxyacyl-CoA dehydrogenase / enoyl-CoA hydratase / 3-hydroxybutyryl-CoA epimerase / enoyl-CoA isomerase: fadB; 3-hydroxyacyl-CoA dehydrogenase: PZ739_11215.
28. Acetoacetyl-CoA <=> Acetyl-CoA. 2 Acetyl-CoA <=> CoA + Acetoacetyl-CoA (R00238, EC 2.3.1.16, 2.3.1.9). Catalysed by acetyl-CoA C-acetyltransferase: PZ739_03020, PZ739_08655, PZ739_10200, PZ739_11155, PZ739_11210, PZ739_11750, PZ739_11770, PZ739_23790; acetyl-CoA acyltransferase: PZ739_11210, PZ739_11750, PZ739_11770, fadA.

## Further reactions
Hexadecanoic acid <=> Palmitoyl-CoA. ATP + Hexadecanoic acid + CoA <=> AMP + Palmitoyl-CoA + Diphosphate (R01280, EC 6.2.1.3). Catalysed by long-chain-fatty-acid---CoA ligase: PZ739_04900, fadD1 (PZ739_21035), fadD2 (PZ739_21040).
(S)-3-Hydroxybutanoyl-CoA <=> (R)-3-Hydroxybutanoyl-CoA (R03276, EC 5.1.2.3). Catalysed by 3-hydroxyacyl-CoA dehydrogenase / enoyl-CoA hydratase / 3-hydroxybutyryl-CoA epimerase / enoyl-CoA isomerase: fadB.
Glutaryl-CoA => Crotonoyl-CoA. Glutaryl-CoA + FAD <=> FADH2 + Crotonoyl-CoA + CO2 (R02487, EC 1.3.8.6). Catalysed by glutaryl-CoA dehydrogenase: PZ739_00675.
cis,cis-3,6-Dodecadienoyl-CoA <=> trans,cis-Lauro-2,6-dienoyl-CoA (R04756, EC 5.3.3.8). Catalysed by 3-hydroxyacyl-CoA dehydrogenase / enoyl-CoA hydratase / 3-hydroxybutyryl-CoA epimerase / enoyl-CoA isomerase: fadB.
Primary alcohol <=> Aldehyde. Primary alcohol + NAD+ <=> Aldehyde + NADH + H+ (R00623, EC 1.1.1.1). Catalysed by S-(hydroxymethyl)glutathione dehydrogenase / alcohol dehydrogenase: PZ739_05780; alcohol dehydrogenase, propanol-preferring: adhP (PZ739_17480).
Aldehyde <=> Fatty acid. Aldehyde + NAD+ + H2O <=> Fatty acid + NADH + H+ (R00631, EC 1.2.1.3). Catalysed by aldehyde dehydrogenase (NAD+): PZ739_14405, PZ739_27650.
Oxidized rubredoxin => Reduced rubredoxin. 2 Reduced rubredoxin + NAD+ + H+ <=> 2 Oxidized rubredoxin + NADH (R02000, EC 1.18.1.1, 1.18.1.3). Catalysed by 3-phenylpropionate/trans-cinnamate dioxygenase ferredoxin reductase component: PZ739_18225; rubredoxin---NAD+ reductase: PZ739_27330.

## Modules complete in this genome
beta-Oxidation, acyl-CoA synthesis (M00086)
beta-Oxidation (M00087)
